N-acetylneuraminate metabolism in Tupaia belangeri chinensis

Class: Amino-sugar metabolism. Proteins placed by automatic annotation (unreviewed entries).

Member: N-acylneuraminate cytidylyltransferase (EC 2.7.7.43). Genes: TREES_T100004364 (L9KDK0)
  an N-acylneuraminate + CTP = a CMP-N-acyl-beta-neuraminate + diphosphate [RHEA:11344]
